A KEGG organism pathway
Organism: Meiothermus taiwanensis (Prokaryotes > Bacteria > Deinococcota > Meiothermus)
The steps and any description are KEGG's general ones. This genome's genes are matched to them by orthology.

[Reactions]
  Nicotinate D-ribonucleotide <=> Deamino-NAD+. ATP + Nicotinate D-ribonucleotide <=> Diphosphate + Deamino-NAD+ (R03005, EC 2.7.7.1). Catalysed by HTH-type transcriptional regulator, transcriptional repressor of NAD biosynthesis genes: nadR (Mtai_v1c02480); bifunctional NMN adenylyltransferase/nudix hydrolase: nadM (Mtai_v1c02510).
  Succinate semialdehyde => Succinate. Succinate semialdehyde + NAD+ + H2O <=> Succinate + NADH + H+ (R00713, EC 1.2.1.16). Catalysed by succinate-semialdehyde dehydrogenase / glutarate-semialdehyde dehydrogenase: Mtai_v1c01120, Mtai_v1c18110.
  Succinate semialdehyde => Succinate. Succinate semialdehyde + NADP+ + H2O <=> Succinate + NADPH + H+ (R00714, EC 1.2.1.16, 1.2.1.79). Catalysed by succinate-semialdehyde dehydrogenase / glutarate-semialdehyde dehydrogenase: Mtai_v1c01120, Mtai_v1c18110.
  Nicotinate D-ribonucleotide => Nicotinate D-ribonucleoside. Nicotinate D-ribonucleotide + H2O <=> Nicotinate D-ribonucleoside + Orthophosphate (R03346, EC 3.1.3.5). Catalysed by 5'/3'-nucleotidase: Mtai_v1c17170, Mtai_v1c18420; 5'-nucleotidase / UDP-sugar diphosphatase: Mtai_v1c22520.
  Nicotinate D-ribonucleoside <=> Nicotinate. Nicotinate D-ribonucleoside + Orthophosphate <=> Nicotinate + alpha-D-Ribose 1-phosphate + H+ (R02295, EC 2.4.2.1). Catalysed by purine-nucleoside phosphorylase: Mtai_v1c12550; purine-nucleoside phosphorylase: Mtai_v1c01610.
  Nicotinamide D-ribonucleotide <=> NAD+. ATP + Nicotinamide D-ribonucleotide <=> Diphosphate + NAD+ (R00137, EC 2.7.7.1). Catalysed by HTH-type transcriptional regulator, transcriptional repressor of NAD biosynthesis genes: nadR; bifunctional NMN adenylyltransferase/nudix hydrolase: nadM.
  NAD+ => Nicotinamide. NAD+ + Histone N6-acetyl-L-lysine + H2O <=> Nicotinamide + Histone-L-lysine + O-Acetyl-ADP-ribose + H+ (R10633, EC 2.3.1.286). Catalysed by NAD-dependent protein deacetylase/lipoamidase: Mtai_v1c09490.
  NAD+ => Nicotinamide. NAD+ + Protein N6-acetyl-L-lysine + H2O <=> Nicotinamide + Protein lysine + O-Acetyl-ADP-ribose + H+ (R10634, EC 2.3.1.286). Catalysed by NAD-dependent protein deacetylase/lipoamidase: Mtai_v1c09490.
  NAD+ <=> NADP+. NADPH + NAD+ + H+ <=> NADP+ + NADH + H+ (R13176, EC 7.1.1.1). Catalysed by proton-translocating NAD(P)+ transhydrogenase subunit alpha: pntA (Mtai_v1c10720), Mtai_v1c10730; proton-translocating NAD(P)+ transhydrogenase subunit beta: pntB (Mtai_v1c10740).
  Nicotinamide D-ribonucleotide <=> Nicotinamide. Nicotinamide D-ribonucleotide + Diphosphate <=> Nicotinamide + 5-Phospho-alpha-D-ribose 1-diphosphate (R01271, EC 2.4.2.12). Catalysed by nicotinamide phosphoribosyltransferase: pncB (Mtai_v1c02500).
  Nicotinamide D-ribonucleotide => Nicotinamide-beta-riboside. Nicotinamide D-ribonucleotide + H2O <=> Nicotinamide-beta-riboside + Orthophosphate (R02323, EC 3.1.3.5). Catalysed by 5'/3'-nucleotidase: Mtai_v1c17170, Mtai_v1c18420; 5'-nucleotidase / UDP-sugar diphosphatase: Mtai_v1c22520.
  Nicotinamide-beta-riboside <=> Nicotinamide. Nicotinamide-beta-riboside + Orthophosphate <=> Nicotinamide + alpha-D-Ribose 1-phosphate (R02294, EC 2.4.2.1). Catalysed by purine-nucleoside phosphorylase: Mtai_v1c12550; purine-nucleoside phosphorylase: Mtai_v1c01610.
  Nicotinamide-beta-riboside => Nicotinamide D-ribonucleotide. ATP + Nicotinamide-beta-riboside <=> ADP + Nicotinamide D-ribonucleotide (R02324, EC 2.7.1.22). Catalysed by HTH-type transcriptional regulator, transcriptional repressor of NAD biosynthesis genes: nadR.

Name of this pathway: Nicotinate and nicotinamide metabolism - Meiothermus taiwanensis
KEGG pathway mtai00760
Class: Metabolism > Metabolism of cofactors and vitamins
